D-myo-inositol-5-phosphate metabolism

Organism: Zea mays CML52
Source: MaizeGDB_E2P2_CML52 E2P2 pathway table (computationally predicted pathway/genome database)

Reactions in order:
1. a 1-phosphatidyl-1D-myo-inositol 4,5-bisphosphate + H2O => a 1-phosphatidyl-1D-myo-inositol 5-phosphate + phosphate (EC 3.1.3.78; RXN-9779)
   no enzyme is linked to this step in the database
   follows step 3
2. 1-phosphatidyl-1D-myo-inositol 3,5-bisphosphate + H2O => a 1-phosphatidyl-1D-myo-inositol 5-phosphate + phosphate (EC 3.1.3.95; RXN-10958)
   enzyme: phosphatidylinositol-3,5-bisphosphate 3-phosphatase, encoded by Zm00019ab038730, Zm00019ab206060
3. a 1-phosphatidyl-1D-myo-inositol 5-phosphate + ATP => a 1-phosphatidyl-1D-myo-inositol 4,5-bisphosphate + ADP + H+ (EC 2.7.1.149; 2.7.1.149-RXN)
   no enzyme is linked to this step in the database
   follows step 1
4. a 1-phosphatidyl-1D-myo-inositol 4,5-bisphosphate + H2O => a 1,2-diacyl-sn-glycerol + D-myo-inositol (1,4,5)-trisphosphate + H+ (EC 3.1.4.11; 3.1.4.11-RXN)
   enzyme: phosphoinositide phospholipase C, encoded by Zm00019ab013770, Zm00019ab108600, Zm00019ab218830, Zm00019ab218840, Zm00019ab380810

Genes (7): Zm00019ab038730, Zm00019ab206060, Zm00019ab013770, Zm00019ab108600, Zm00019ab218830, Zm00019ab218840, Zm00019ab380810

Identifier: PWY-6367
Pathway class: Cyclitol Biosynthesis; Phospholipid Biosynthesis
Linked pathways: 1-phosphatidyl-1D-myo-inositol 3,5-bisphosphate -> 3-phosphoinositide biosynthesis; D-myo-inositol (1,4,5)-trisphosphate -> D-myo-inositol (1,4,5)-trisphosphate degradation -> D-myo-inositol (1,3,4)-trisphosphate biosynthesis
Evidence in the reference record: experimental
References: PMID 18774718

Summary (from the reference record of this pathway):
General Background myo-Inositol-containing phospholipids play an important role in the control of cellular functions within eukaryotic cells, being part of the intracellular signal transductions pathways from various regulators, including hormones, neurotransmitters, growth factors, and serum [PMID 164246]. When these regulators interact with their receptors in cell membranes, they induce the hydrolysis of certain phosphoinositides to produce second messenger molecules. phosphatidylinositol 5-phosphate was discovered in 1997 in mammalian fibroblasts as a source for phosphatidylinositol 4,5-bisphosphate [PMID 9367159], and is still considered the least-characterized member of the phosphoinositol family. It is believed to play a role as a regulator of membrane trafficking [PMID 18774718]. The best established pathway for the synthesis of phosphatidylinositol 5-phosphate is the dephosphorylation of 1-phosphatidyl-1D-myo-inositol 3,5-bisphosphate, catalyzed by a number of myotubularin-related phosphatases, such as MTMR3 [PMID 11676921] and MTMR14 [PMID 17008356]. Another source for the compound is the removal of the 4-phosphate group from a 1-phosphatidyl-1D-myo-inositol 4,5-bisphosphate by either of two dedicated phsphatases, encoded by TMEM55A and TMEM55B [PMID 16365287]. It has been shown that phosphatidylinositol 5-phosphate is phosphorylated to a 1-phosphatidyl-1D-myo-inositol 4,5-bisphosphate by phosphatidylinositol-5-phosphate 4-kinase, encoded by PIP4K2A [PMID 9367159]. However, the concentration of phosphatidylinositol 5-phosphate in the cell is very low (about 2% of phosphatidylinositol 4-phosphate), and thus it is unlikely that its main role is as a source of a 1-phosphatidyl-1D-myo-inositol 4,5-bisphosphate biosynthesis. However, the exact role of this compound in the cell is still unknown.
